Cilium Assembly

Organism: Gallus gallus
Source: Reactome R-GGA-5617833; GO: cilium assembly (GO:0060271)

Inferred computationally, by protein orthology, from the curated human pathway; names of forms and residue numbers follow that pathway's proteins.

Evidence (PubMed): 20145001, 23351793, 20395968, 21427764, 19575670, 20399632, 22653444, 22118932, 24296415, 22389062, 17955020, 25040720, 23945166

Parent pathway: Organelle biogenesis and maintenance
Child pathways:
- Assembly of the 9+0 primary cilium

Genes (sub-pathways included) (149): A0A8V0ZJZ3, ACTR1A, AHI1, AKAP9, ALMS1, ARF4, ARL13B, ARL3, ASAP1, B9D1, BBS2, BBS4, BBS5, BBS7, BBS9, C2CD3, CC2D2A, CCP110, CDK1, CDK5RAP2, CENPJ, CEP131, CEP135, CEP152, CEP162, CEP164, CEP192, CEP250, CEP290, CEP41, CEP43, CEP57, CEP63, CEP70, CEP76, CEP78, CEP83, CEP89, CEP97, CETN2, CKAP5, CLASP1, CLUAP1, CNGA2, CNGA4, CSNK1D, CSNK1E, DCTN1, DCTN2, DCTN3, DYL2, DYNC1H1, DYNC1I2, DYNC2LI1, DYNLL2, DYNLRB1, DYNLRB2, EXOC1, EXOC2, EXOC3, EXOC4, EXOC5, EXOC6, EXOC7, EXOC8, FBF1, FOPNL, GBF1, HAUS1, HAUS2, HAUS3, HAUS6, HAUS8, HSP90AA1, HSPB11, IFT122, IFT140, IFT172, IFT20, IFT43, IFT46, IFT52, IFT56, IFT57, IFT70A, IFT74, IFT80, IFT81, IFT88, INPP5E, IQCB1, KIF24, KIF3A, KIF3C, KIFAP3, LOC420480, LZTFL1, MKS1, NDE1, NEDD1, NEK2, NPHP1, NPHP3, NPHP4, ODF2, PAFAH1B1, PCM1, PCNT, PDE6D, PKD1, PLK1, PLK4, PRKAR2B, RAB11A, RAB11FIP3, RAB3IP, RAB8A, RCJMB04_3m6, RCJMB04_4e2, RHO, RP2, RPGRIP1L, SCLT1, SDCCAG8, SEPTIN2, SFI1, TCTE3, TCTEX1D1, TCTN1, TCTN2, TCTN3, TMEM216, TMEM67, TRAF3IP1, TRIP11, TTBK2, TTC21B, TTC8, TUB4A, TUBA1A, TUBB4B, TUBG1, UNC119B, WDR19, WDR34, WDR35, WDR60, YWHAE, YWHAG